A KEGG organism pathway
Organism: Yoonia rhodophyticola (Prokaryotes > Bacteria > Alphaproteobacteria > Yoonia)
Genes are placed on KEGG's reference pathway by orthology. The organism may not use every step.
Only part of this genome's gene assignments is listed here.

Reactions
  D-Galactose => D-Galactono-1,4-lactone. D-Galactose + NAD+ <=> D-Galactono-1,4-lactone + NADH + H+ (R01094, EC 1.1.1.48). Catalysed by D-galactose 1-dehydrogenase: AABB31_03285.
  D-Galactose => D-Galactono-1,4-lactone. D-Galactose + NADP+ <=> D-Galactono-1,4-lactone + NADPH + H+ (R01097, EC 1.1.1.48). Catalysed by D-galactose 1-dehydrogenase: AABB31_03285.
  D-Glucose 1-phosphate <=> UDP-glucose. UTP + D-Glucose 1-phosphate <=> Diphosphate + UDP-glucose (R00289, EC 2.7.7.9). Catalysed by UTP--glucose-1-phosphate uridylyltransferase: galU (AABB31_06145).
  D-Glucose 1-phosphate <=> alpha-D-Glucose 6-phosphate (R00959, EC 5.4.2.2). Catalysed by phosphoglucomutase: AABB31_12315.

Name of this pathway: Galactose metabolism - Yoonia rhodophyticola
KEGG pathway yrh00052
Class: Metabolism > Carbohydrate metabolism

Modules complete in this genome
  Galactonate degradation, De Ley-Doudoroff pathway, galactonate => glycerate-3P (M00552)
